A KEGG organism pathway
Organism: Thermothielavioides terrestris (Eukaryotes > Fungi > Ascomycetes > Sordariomycetes)
Projected from a reference pathway through KEGG orthologs, so not all of it need apply to this organism.

## Genes
  THITE_2112505: hypothetical protein [K03660; EC 3.2.2.-, 4.2.99.18]
  THITE_2106660: hypothetical protein [K10773; EC 3.2.2.-, 4.2.99.18]
  THITE_2113980: hypothetical protein [K03648; EC 3.2.2.27]
  THITE_2027419: hypothetical protein [K03575; EC 3.2.2.31]
  THITE_2121304: hypothetical protein [K20813; EC 3.2.2.29]
  THITE_2113782: hypothetical protein [K10771; EC 3.1.11.2]
  THITE_2118108: hypothetical protein [K08073; EC 3.1.3.32, 2.7.1.78]
  THITE_2122630: hypothetical protein [K10862; EC 3.1.4.-]
  THITE_2072089: hypothetical protein [K28005; EC 2.4.2.30]
  THITE_2044821: hypothetical protein [K10863; EC 3.6.1.70, 3.6.1.71, 3.6.1.72]
  THITE_2118711: hypothetical protein [K02332; EC 2.7.7.7]
  THITE_2107682: hypothetical protein [K02327; EC 2.7.7.7]
  THITE_2108468: hypothetical protein [K02328]
  THITE_2115090: hypothetical protein [K03504]
  THITE_2082804: hypothetical protein [K03505]
  THITE_2117750: hypothetical protein [K02324; EC 2.7.7.7]
  THITE_2106279: hypothetical protein [K02325; EC 2.7.7.7]
  THITE_2170173: hypothetical protein [K04802]
  THITE_2124524: hypothetical protein [K10754]
  THITE_2106865: hypothetical protein [K10755]
  THITE_2112208: hypothetical protein [K10755]
  THITE_2124521: hypothetical protein [K10756]
  THITE_2124823: hypothetical protein [K10756]
  THITE_2117171: hypothetical protein [K04799; EC 3.1.-.-]
  THITE_43396: hypothetical protein [K10747; EC 6.5.1.1, 6.5.1.6, 6.5.1.7]
  THITE_2109818: hypothetical protein [K10563; EC 3.2.2.23, 4.2.99.18]
  THITE_2109071: hypothetical protein [K01247; EC 3.2.2.21]

The pathway described above: Base excision repair - Thermothielavioides terrestris
KEGG pathway ttt03410
Class: Genetic Information Processing > Replication and repair

Base excision repair (BER) is the predominant DNA damage repair pathway for the processing of small base lesions, derived from oxidation and alkylation damages. BER is normally defined as DNA repair initiated by lesion-specific DNA glycosylases and completed by either of the two sub-pathways: short-patch BER where only one nucleotide is replaced and long-patch BER where 2-13 nucleotides are replaced. Each sub-pathway of BER relies on the formation of protein complexes that assemble at the site of the DNA lesion and facilitate repair in a coordinated fashion. This process of complex formation appears to provide an increase in specificity and efficiency to the BER pathway, thereby facilitating the maintenance of genome integrity by preventing the accumulation of highly toxic repair intermediates.
